A KEGG organism pathway
Organism: Methylobacterium radiodurans (Prokaryotes > Bacteria > Alphaproteobacteria > Methylobacterium)
Genes are placed on KEGG's reference pathway by orthology. The organism may not use every step.

Reaction sequence 1
1. L-Aspartate => 4-Phospho-L-aspartate. ATP + L-Aspartate <=> ADP + 4-Phospho-L-aspartate (R00480, EC 2.7.2.4). Catalysed by aspartate kinase: DK427_06205.
2. 4-Phospho-L-aspartate => L-Aspartate 4-semialdehyde. L-Aspartate 4-semialdehyde + Orthophosphate + NADP+ <=> 4-Phospho-L-aspartate + NADPH + H+ (R02291, EC 1.2.1.11). Catalysed by aspartate-semialdehyde dehydrogenase: DK427_12570.
3. L-Aspartate 4-semialdehyde => (2S,4S)-4-Hydroxy-2,3,4,5-tetrahydrodipicolinate. L-Aspartate 4-semialdehyde + Pyruvate <=> (2S,4S)-4-Hydroxy-2,3,4,5-tetrahydrodipicolinate + H2O (R10147, EC 4.3.3.7). Catalysed by 4-hydroxy-tetrahydrodipicolinate synthase: DK427_01060, DK427_11695.
4. (2S,4S)-4-Hydroxy-2,3,4,5-tetrahydrodipicolinate => 2,3,4,5-Tetrahydrodipicolinate. 2,3,4,5-Tetrahydrodipicolinate + NAD+ + H2O <=> (2S,4S)-4-Hydroxy-2,3,4,5-tetrahydrodipicolinate + NADH + H+ (R04198, EC 1.17.1.8). Catalysed by 4-hydroxy-tetrahydrodipicolinate reductase: DK427_03265. Alternatively: 2,3,4,5-Tetrahydrodipicolinate + NADP+ + H2O <=> (2S,4S)-4-Hydroxy-2,3,4,5-tetrahydrodipicolinate + NADPH + H+ (R04199, EC 1.17.1.8). Catalysed by 4-hydroxy-tetrahydrodipicolinate reductase: DK427_03265.
5. 2,3,4,5-Tetrahydrodipicolinate => N-Succinyl-2-L-amino-6-oxoheptanedioate. Succinyl-CoA + 2,3,4,5-Tetrahydrodipicolinate + H2O <=> CoA + N-Succinyl-2-L-amino-6-oxoheptanedioate (R04365, EC 2.3.1.117). Catalysed by 2,3,4,5-tetrahydropyridine-2,6-dicarboxylate N-succinyltransferase: dapD (DK427_03590).
6. N-Succinyl-2-L-amino-6-oxoheptanedioate <=> N-Succinyl-LL-2,6-diaminoheptanedioate. N-Succinyl-LL-2,6-diaminoheptanedioate + 2-Oxoglutarate <=> N-Succinyl-2-L-amino-6-oxoheptanedioate + L-Glutamate (R04475, EC 2.6.1.17). Catalysed by acetylornithine/N-succinyldiaminopimelate aminotransferase: DK427_13235; N-succinyldiaminopimelate aminotransferase: DK427_03060.
7. N-Succinyl-LL-2,6-diaminoheptanedioate => LL-2,6-Diaminoheptanedioate. N-Succinyl-LL-2,6-diaminoheptanedioate + H2O <=> Succinate + LL-2,6-Diaminoheptanedioate (R02734, EC 3.5.1.18). Catalysed by succinyl-diaminopimelate desuccinylase: DK427_14990.
8. LL-2,6-Diaminoheptanedioate <=> meso-2,6-Diaminoheptanedioate (R02735, EC 5.1.1.7). Catalysed by diaminopimelate epimerase: DK427_15755.
9. meso-2,6-Diaminoheptanedioate => L-Lysine. meso-2,6-Diaminoheptanedioate <=> L-Lysine + CO2 (R00451, EC 4.1.1.20). Catalysed by diaminopimelate decarboxylase: lysA (DK427_08760).

Further reactions
  meso-2,6-Diaminoheptanedioate => UDP-N-acetylmuramoyl-L-alanyl-gamma-D-glutamyl-meso-2,6-diaminopimelate. ATP + UDP-N-acetylmuramoyl-L-alanyl-D-glutamate + meso-2,6-Diaminoheptanedioate <=> ADP + Orthophosphate + UDP-N-acetylmuramoyl-L-alanyl-gamma-D-glutamyl-meso-2,6-diaminopimelate (R02788, EC 6.3.2.13). Catalysed by UDP-N-acetylmuramoyl-L-alanyl-D-glutamate--2,6-diaminopimelate ligase: DK427_20760.
  UDP-N-acetylmuramoyl-L-alanyl-gamma-D-glutamyl-meso-2,6-diaminopimelate => UDP-N-acetylmuramoyl-L-alanyl-D-glutamyl-6-carboxy-L-lysyl-D-alanyl-D-alanine. ATP + UDP-N-acetylmuramoyl-L-alanyl-gamma-D-glutamyl-meso-2,6-diaminopimelate + D-Alanyl-D-alanine <=> ADP + Orthophosphate + UDP-N-acetylmuramoyl-L-alanyl-D-glutamyl-6-carboxy-L-lysyl-D-alanyl-D-alanine (R04617, EC 6.3.2.10). Catalysed by UDP-N-acetylmuramoyl-tripeptide--D-alanyl-D-alanine ligase: DK427_20755.
  L-Homoserine <=> L-Aspartate 4-semialdehyde. L-Homoserine + NAD+ <=> L-Aspartate 4-semialdehyde + NADH + H+ (R01773, EC 1.1.1.3). Catalysed by homoserine dehydrogenase: DK427_18920.
  L-Homoserine <=> L-Aspartate 4-semialdehyde. L-Homoserine + NADP+ <=> L-Aspartate 4-semialdehyde + NADPH + H+ (R01775, EC 1.1.1.3). Catalysed by homoserine dehydrogenase: DK427_18920.

The pathway described above: Lysine biosynthesis - Methylobacterium radiodurans
KEGG pathway meti00300
Class: Metabolism > Amino acid metabolism

Modules complete in this genome
  Lysine biosynthesis, succinyl-DAP pathway, aspartate => lysine (M00016)
